1-deoxy-D-xylulose 5-phosphate biosynthesis in Parasphingorhabdus halotolerans

Class: Metabolic intermediate biosynthesis. Proteins placed by automatic annotation (unreviewed entries).

Sub-pathway: 1-deoxy-D-xylulose 5-phosphate from D-glyceraldehyde 3-phosphate and pyruvate
Step 1 of 1: 1-deoxy-D-xylulose-5-phosphate synthase (EC 2.2.1.7). Genes: dxs (HF685_10090, A0A6H2DMK6)
  D-glyceraldehyde 3-phosphate + pyruvate + H(+) = 1-deoxy-D-xylulose 5-phosphate + CO2 [RHEA:12605]
